# Neuroactive ligand signaling - Anopheles marshallii
KEGG pathway amrs04082
Organism: Anopheles marshallii (Eukaryotes > Animals > Insects > Diptera)
Genes are placed on KEGG's reference pathway by orthology. The organism may not use every step.
Only part of this genome's gene assignments is listed here.
Class: Environmental Information Processing > Signaling molecules and interaction

Interactions and regulation (reference wiring, genes placed by orthology):
* L-Glutamate is linked to Nmdar1/Nmdar2/128713047 [GRIN3A] and Eaat2 (relation type not given).
* Calcium cation/Sodium cation is linked to Nmdar1/Nmdar2/128713047 [GRIN3A] (relation type not given).
* Galphas activates rut group (rut, Adcy2, Ac3, Adcy8, Ac13E).
* Gbeta5 group (Gbeta5, Galphai, Galphao, Ggamma30A) inhibits rut group.
* L-Adrenaline/L-Noradrenaline is linked to prt (relation type not given).
* L-Glutamate is linked to VGlut (relation type not given).
* Histamine is linked to prt (relation type not given).
* 4-Aminobutanoate is linked to 128715751 [SLC6A1] (relation type not given).
* Glycine is linked to 128706693 [SLC6A5_9]/128715452 [SLC6A5_9] (relation type not given).
* Adenosine is linked to AdoR (relation type not given).
* AdoR activates Gbeta5 group.
* ChAT is linked to VAChT via Acetylcholine.
* Dopamine is linked to Dop1R1, Dop2R and DAT (relation type not given).
* Dop1R1 activates Galphaq.
* Dop2R activates Gbeta5 group.
* Dopamine is linked to prt (relation type not given).
* Serotonin is linked to 128709581 [HTR1] and 128719551 [SLC6A4] (relation type not given).
* 128709581 [HTR1] activates Gbeta5 group.
* 128709985 [TACR3] activates Galphaq.
* Serotonin is linked to prt (relation type not given).

Genes:
* ChAT (128710323): choline O-acetyltransferase [K00623; EC 2.3.1.6]
* 128706686: classical protein kinase C alpha type [K02677; EC 2.7.11.13]
* Dop1R1 (128709355): dopamine receptor D1 [K04144]
* Dop2R (128709200): dopamine receptor D2 [K04145]
* 128709581: 5-hydroxytryptamine receptor-like [K04153]
* 128709985: tachykinin-like peptides receptor 99D [K04224]
* AdoR (128718788): adenosine receptor A2a [K04266]
* Galphao (128715772): guanine nucleotide-binding protein G(o) subunit alpha [K04534]
* Gbeta5 (128718162): guanine nucleotide-binding protein subunit beta-5 [K04539]
* Ggamma30A (128710997): guanine nucleotide-binding protein G(I)/G(S)/G(O) subunit gamma-13 [K04547]
* Galphai (128715216): guanine nucleotide-binding protein G(i) subunit alpha [K04630]
* Galphas (128708979): guanine nucleotide-binding protein G(s) subunit alpha [K04632]
* Galphaq (128711361): guanine nucleotide-binding protein G(q) subunit alpha [K04634]
* 128715751: solute carrier family 6 (neurotransmitter transporter, GABA) member 1 [K05034]
* DAT (128711094): solute carrier family 6 (neurotransmitter transporter, dopamine) member 3 [K05036]
* 128719551: solute carrier family 6 (neurotransmitter transporter, serotonin) member 4 [K05037]
* 128706693: sodium- and chloride-dependent glycine transporter 2-like [K05038]
* 128715452: sodium-dependent nutrient amino acid transporter 1-like [K05038]
* Nmdar1 (128707172): glutamate receptor ionotropic, NMDA 1 [K05208]
* Nmdar2 (128709375): glutamate receptor ionotropic, NMDA 2B [K05210]
* 128713047: glutamate receptor ionotropic, NMDA 3A [K05213]
* Eaat2 (128712378): solute carrier family 1 (glial high affinity glutamate transporter), member 2 [K05613]
* rut (128712219): adenylate cyclase 1 [K08041; EC 4.6.1.1]
* Adcy2 (128709005): adenylate cyclase 2 [K08042; EC 4.6.1.1]
* Ac3 (128716363): adenylate cyclase 3 [K08043; EC 4.6.1.1]
* Adcy8 (128709369): adenylate cyclase 8 [K08048; EC 4.6.1.1]
* Ac13E (128719452): adenylate cyclase 9 [K08049; EC 4.6.1.1]
* prt (128707291): synaptic vesicular amine transporter [K08155]
* VGlut (128710919): LOW QUALITY PROTEIN: vesicular glutamate transporter 1 [K12302]
* ChT (128719250): solute carrier family 5 (high affinity choline transporter), member 7 [K14387]
* VAChT (128710322): MFS transporter, DHA1 family, solute carrier family 18 (vesicular acetylcholine transporter), member A3 [K14636]
